Organism: Petunia axillaris
Source: MapMan bin assignment (PLAZA 5.0)

Genes assigned to this bin (9):
Peaxi162Scf00062g01914, Peaxi162Scf00104g01920, Peaxi162Scf00218g01216, Peaxi162Scf00249g01220, Peaxi162Scf00441g00057, Peaxi162Scf00618g00330, Peaxi162Scf00716g00110, Peaxi162Scf00740g00017, Peaxi162Scf00786g00013

MapMan bin: Protein homeostasis > ubiquitin-proteasome system > ubiquitin-fold protein conjugation > ubiquitin conjugation (ubiquitylation) > ubiquitin-ligase E3 activities > RING-domain E3 ligase activities > E3 ubiquitin ligase (SINA)
Identifier: 19.2.2.1.4.3.5
Parent bin: Protein homeostasis > ubiquitin-proteasome system > ubiquitin-fold protein conjugation > ubiquitin conjugation (ubiquitylation) > ubiquitin-ligase E3 activities > RING-domain E3 ligase activities
